Glycine, serine and threonine metabolism - Peribacillus psychrosaccharolyticus
KEGG pathway ppsr00260
Organism: Peribacillus psychrosaccharolyticus (Prokaryotes > Bacteria > Bacilli > Peribacillus)
The steps and any description are KEGG's general ones. This genome's genes are matched to them by orthology.
Class: Metabolism > Amino acid metabolism

## Threonine biosynthesis, aspartate => homoserine => threonine (module M00018, complete in this genome)
1) L-Aspartate => 4-Phospho-L-aspartate. ATP + L-Aspartate <=> ADP + 4-Phospho-L-aspartate (R00480, EC 2.7.2.4). Catalysed by aspartate kinase: dapG (I6J18_06335), I6J18_11830, I6J18_18825.
2) 4-Phospho-L-aspartate => L-Aspartate 4-semialdehyde. L-Aspartate 4-semialdehyde + Orthophosphate + NADP+ <=> 4-Phospho-L-aspartate + NADPH + H+ (R02291, EC 1.2.1.11). Catalysed by aspartate-semialdehyde dehydrogenase: asd (I6J18_06340).
3) L-Aspartate 4-semialdehyde <=> L-Homoserine. L-Homoserine + NAD+ <=> L-Aspartate 4-semialdehyde + NADH + H+ (R01773, EC 1.1.1.3). Catalysed by homoserine dehydrogenase: I6J18_16995. Alternatively: L-Homoserine + NADP+ <=> L-Aspartate 4-semialdehyde + NADPH + H+ (R01775, EC 1.1.1.3). Catalysed by homoserine dehydrogenase: I6J18_16995.
4) L-Homoserine => O-Phospho-L-homoserine. ATP + L-Homoserine <=> ADP + O-Phospho-L-homoserine (R01771, EC 2.7.1.39). Catalysed by homoserine kinase: I6J18_17005.
5) O-Phospho-L-homoserine => L-Threonine. O-Phospho-L-homoserine + H2O <=> L-Threonine + Orthophosphate (R01466, EC 4.2.3.1). Catalysed by threonine synthase: I6J18_17000.

## Serine biosynthesis, glycerate-3P => serine (module M00020, complete in this genome)
1) 3-Phospho-D-glycerate <=> 3-Phosphonooxypyruvate. 3-Phospho-D-glycerate + NAD+ <=> 3-Phosphonooxypyruvate + NADH + H+ (R01513, EC 1.1.1.95). Catalysed by D-3-phosphoglycerate dehydrogenase / 2-oxoglutarate reductase: I6J18_21470.
2) 3-Phosphonooxypyruvate <=> O-Phospho-L-serine. O-Phospho-L-serine + 2-Oxoglutarate <=> 3-Phosphonooxypyruvate + L-Glutamate (R04173, EC 2.6.1.52). Catalysed by phosphoserine aminotransferase: serC (I6J18_09995).
3) O-Phospho-L-serine => L-Serine. O-Phospho-L-serine + H2O <=> L-Serine + Orthophosphate (R00582, EC 3.1.3.3). Catalysed by phosphoserine phosphatase: I6J18_10670.

## Glycine cleavage system (module M00621, complete in this genome)
1) Glycine + Lipoylprotein <=> [Protein]-S8-aminomethyldihydrolipoyllysine + CO2 (R03425, EC 1.4.4.2). Catalysed by glycine cleavage system P protein (glycine dehydrogenase) subunit 1: gcvPA (I6J18_20780); glycine cleavage system P protein (glycine dehydrogenase) subunit 2: gcvPB (I6J18_20785).
2) [Protein]-S8-aminomethyldihydrolipoyllysine + Tetrahydrofolate <=> Dihydrolipoylprotein + 5,10-Methylenetetrahydrofolate + Ammonia (R04125, EC 2.1.2.10). Catalysed by glycine cleavage system T protein (aminomethyltransferase): gcvT (I6J18_20775).
3) Dihydrolipoylprotein => Lipoylprotein. Dihydrolipoylprotein + NAD+ <=> Lipoylprotein + NADH + H+ (R03815, EC 1.8.1.4). Catalysed by dihydrolipoyl dehydrogenase: lpdA (I6J18_07465), lpdA (I6J18_20985).
4) From the substrate of step 2: Glycine + Tetrahydrofolate => Ammonia + 5,10-Methylenetetrahydrofolate. Glycine + Tetrahydrofolate + NAD+ <=> 5,10-Methylenetetrahydrofolate + Ammonia + CO2 + NADH + H+ (R01221, EC 1.4.1.27). Catalysed by glycine cleavage system P protein (glycine dehydrogenase) subunit 1: gcvPA; glycine cleavage system P protein (glycine dehydrogenase) subunit 2: gcvPB; dihydrolipoyl dehydrogenase: lpdA; glycine cleavage system T protein (aminomethyltransferase): gcvT; glycine cleavage system H protein: gcvH (I6J18_16825).

## Further reactions
- Glycine <=> L-Serine. 5,10-Methylenetetrahydrofolate + Glycine + H2O <=> Tetrahydrofolate + L-Serine (R00945, EC 2.1.2.1). Catalysed by glycine hydroxymethyltransferase: I6J18_15585.
- L-Serine => Pyruvate. L-Serine <=> Pyruvate + Ammonia (R00220, EC 4.3.1.17, 4.3.1.19). Catalysed by L-serine dehydratase: sdaAA (I6J18_06890), sdaAB (I6J18_06895); threonine dehydratase: ilvA (I6J18_22200).
- L-Cystathionine <=> L-Cysteine. L-Cystathionine + H2O <=> L-Cysteine + Ammonia + 2-Oxobutanoate (R01001, EC 4.4.1.1). Catalysed by cystathionine gamma-lyase / homocysteine desulfhydrase: I6J18_20135.
- Glycine <=> L-2-Amino-3-oxobutanoic acid. Acetyl-CoA + Glycine <=> CoA + L-2-Amino-3-oxobutanoic acid (R00371, EC 2.3.1.29). Catalysed by glycine C-acetyltransferase: I6J18_06195.
- L-Threonine => 2-Oxobutanoate. L-Threonine <=> 2-Oxobutanoate + Ammonia (R00996, EC 4.3.1.19). Catalysed by threonine dehydratase: ilvA.
- L-Threonine => L-2-Amino-3-oxobutanoic acid. L-Threonine + NAD+ <=> L-2-Amino-3-oxobutanoic acid + NADH + H+ (R01465, EC 1.1.1.103). Catalysed by threonine 3-dehydrogenase: tdh (I6J18_06200).
- L-Serine => Phosphatidylserine. CDP-diacylglycerol + L-Serine <=> CMP + Phosphatidylserine (R01800, EC 2.7.8.8). Catalysed by CDP-diacylglycerol---serine O-phosphatidyltransferase: pssA (I6J18_00935), pssA (I6J18_20185).
- L-Serine => L-Tryptophan. L-Serine + Indoleglycerol phosphate <=> L-Tryptophan + D-Glyceraldehyde 3-phosphate + H2O (R02722, EC 4.2.1.20). Catalysed by tryptophan synthase alpha chain: I6J18_07395; tryptophan synthase beta chain: trpB (I6J18_04460), trpB (I6J18_07400).
- D-Glycerate => 2-Phospho-D-glycerate. D-Glycerate + ATP <=> 2-Phospho-D-glycerate + ADP (R08572, EC 2.7.1.165). Catalysed by glycerate 2-kinase: I6J18_12535.
- 2-Phospho-D-glycerate <=> 3-Phospho-D-glycerate (R01518, EC 5.4.2.11, 5.4.2.12). Catalysed by 2,3-bisphosphoglycerate-dependent phosphoglycerate mutase: I6J18_02725, I6J18_04745, I6J18_13230; 2,3-bisphosphoglycerate-independent phosphoglycerate mutase: I6J18_16480; 2,3-bisphosphoglycerate-dependent phosphoglycerate mutase: I6J18_13370.

## Modules complete in this genome
- Serine biosynthesis, glycerate-3P => serine (M00020)
- Threonine biosynthesis, aspartate => homoserine => threonine (M00018)
- Glycine cleavage system (M00621)
